Protein export - Crassaminicella profunda
KEGG pathway cprf03060
Organism: Crassaminicella profunda (Prokaryotes > Bacteria > Clostridia > Crassaminicella)
Derived from the reference map by orthology, which does not show that the pathway is active here.
Class: Genetic Information Processing > Folding, sorting and degradation

[Genes]
* K7H06_02675: ArsA family ATPase [K01551; EC 7.3.2.7, 7.3.-.-]
* secA (K7H06_14680): preprotein translocase subunit SecA [K03070; EC 7.4.2.8]
* secE (K7H06_16600): preprotein translocase subunit SecE [K03073]
* secG (K7H06_10550): preprotein translocase subunit SecG [K03075]
* secY (K7H06_16430): preprotein translocase subunit SecY [K03076]
* lepB (K7H06_10945): signal peptidase I [K03100; EC 3.4.21.89]
* lepB (K7H06_11210): signal peptidase I [K03100; EC 3.4.21.89]
* lepB (K7H06_19915): signal peptidase I [K03100; EC 3.4.21.89]
* lspA (K7H06_09530): signal peptidase II [K03101; EC 3.4.23.36]
* ffh (K7H06_09295): signal recognition particle protein [K03106; EC 3.6.5.4]
* ftsY (K7H06_09305): fused signal recognition particle receptor [K03110]
* yajC (K7H06_09100): preprotein translocase subunit YajC [K03210]
* K7H06_18965: YidC/Oxa1 family membrane protein insertase [K03217]
